Organism: Glaucomycena venus. Proteins placed by automatic annotation (unreviewed entries).

Member: succinate-semialdehyde dehydrogenase (NAD(+)) (EC 1.2.1.24); succinate-semialdehyde dehydrogenase [NAD(P)(+)] (EC 1.2.1.16); succinate-semialdehyde dehydrogenase (NADP(+)) (EC 1.2.1.79). Genes: MVEN_02598100 (A0A8H6U105), MVEN_02590800 (A0A8H6U214)
  succinate semialdehyde + NAD(+) + H2O = succinate + NADH + 2 H(+) [RHEA:13217]
  succinate semialdehyde + NADP(+) + H2O = succinate + NADPH + 2 H(+) [RHEA:13213]

Pathway: 4-aminobutanoate degradation (amino-acid degradation) in Glaucomycena venus.
